A KEGG organism pathway
Organism: Mucinivorans hirudinis (Prokaryotes > Bacteria > Bacteroidota > Mucinivorans)
The steps and any description are KEGG's general ones. This genome's genes are matched to them by orthology.

[Reaction sequence 1 (genes listed for only part of it)]
1) GTP => Formamidopyrimidine nucleoside triphosphate. GTP + H2O <=> Formamidopyrimidine nucleoside triphosphate (R00428, EC 3.5.4.16). Catalysed by GTP cyclohydrolase IA: BN938_1510.
2) Formamidopyrimidine nucleoside triphosphate => 2,5-Diaminopyrimidine nucleoside triphosphate. Formamidopyrimidine nucleoside triphosphate + H2O <=> 2,5-Diaminopyrimidine nucleoside triphosphate + Formate (R05046, EC 3.5.4.16). Catalysed by GTP cyclohydrolase IA: BN938_1510.
3) 2,5-Diaminopyrimidine nucleoside triphosphate <=> 2,5-Diamino-6-(5'-triphosphoryl-3',4'-trihydroxy-2'-oxopentyl)-amino-4-oxopyrimidine (R05048, EC 3.5.4.16). Catalysed by GTP cyclohydrolase IA: BN938_1510.
4) 2,5-Diamino-6-(5'-triphosphoryl-3',4'-trihydroxy-2'-oxopentyl)-amino-4-oxopyrimidine => 7,8-Dihydroneopterin 3'-triphosphate. 7,8-Dihydroneopterin 3'-triphosphate + H2O <=> 2,5-Diamino-6-(5'-triphosphoryl-3',4'-trihydroxy-2'-oxopentyl)-amino-4-oxopyrimidine (R04639, EC 3.5.4.16). Catalysed by GTP cyclohydrolase IA: BN938_1510.
5) 7,8-Dihydroneopterin 3'-triphosphate => Dihydroneopterin phosphate. Reaction R04638. No gene is listed for this step.
6) Dihydroneopterin phosphate => 7,8-Dihydroneopterin. Reaction R04621. No gene is listed for this step.
Alternative to steps 5-6: 7,8-Dihydroneopterin 3'-triphosphate => 7,8-Dihydroneopterin. 7,8-Dihydroneopterin 3'-triphosphate + 3 H2O <=> 7,8-Dihydroneopterin + 3 Orthophosphate (R04620, EC 3.1.3.1). Catalysed by alkaline phosphatase: BN938_0279.
7) 7,8-Dihydroneopterin => 6-(Hydroxymethyl)-7,8-dihydropterin. 7,8-Dihydroneopterin <=> Glycolaldehyde + 6-(Hydroxymethyl)-7,8-dihydropterin (R03504, EC 4.1.2.25). Catalysed by 7,8-dihydroneopterin aldolase/epimerase/oxygenase: BN938_2876.
8) 6-(Hydroxymethyl)-7,8-dihydropterin => 6-Hydroxymethyl-7,8-dihydropterin diphosphate. ATP + 6-(Hydroxymethyl)-7,8-dihydropterin <=> AMP + 6-Hydroxymethyl-7,8-dihydropterin diphosphate (R03503, EC 2.7.6.3). Catalysed by 2-amino-4-hydroxy-6-hydroxymethyldihydropteridine diphosphokinase: BN938_1173.
9) From the product of step 7: 6-(Hydroxymethyl)-7,8-dihydropterin => Dihydropteroate. 6-(Hydroxymethyl)-7,8-dihydropterin + 4-Aminobenzoate <=> Dihydropteroate + H2O (R03066, EC 2.5.1.15). Catalysed by dihydropteroate synthase: BN938_2375.
10) From the product of step 8: 6-Hydroxymethyl-7,8-dihydropterin diphosphate => Dihydropteroate. 6-Hydroxymethyl-7,8-dihydropterin diphosphate + 4-Aminobenzoate <=> Diphosphate + Dihydropteroate (R03067, EC 2.5.1.15). Catalysed by dihydropteroate synthase: BN938_2375.
11) Dihydropteroate => Dihydrofolate. ATP + Dihydropteroate + L-Glutamate <=> ADP + Orthophosphate + Dihydrofolate (R02237, EC 6.3.2.12, 6.3.2.17). Catalysed by dihydrofolate synthase / folylpolyglutamate synthase: BN938_1949.
12) Dihydrofolate <=> Tetrahydrofolate. Tetrahydrofolate + NAD+ <=> Dihydrofolate + NADH + H+ (R00936, EC 1.5.1.3). Catalysed by dihydrofolate reductase: BN938_3055. Alternatively: Tetrahydrofolate + NADP+ <=> Dihydrofolate + NADPH + H+ (R00939, EC 1.5.1.3). Catalysed by dihydrofolate reductase: BN938_3055.

[Reaction sequence 2 (genes listed for only part of it)]
1) GTP => Formamidopyrimidine nucleoside triphosphate. Reaction R00428 (BN938_1510), as in step 1 of reaction sequence 1.
2) Formamidopyrimidine nucleoside triphosphate => 2,5-Diaminopyrimidine nucleoside triphosphate. Reaction R05046 (BN938_1510), as in step 2 of reaction sequence 1.
3) 2,5-Diaminopyrimidine nucleoside triphosphate => 2,5-Diamino-6-(5'-triphosphoryl-3',4'-trihydroxy-2'-oxopentyl)-amino-4-oxopyrimidine. Reaction R05048 (BN938_1510), as in step 3 of reaction sequence 1.
4) 2,5-Diamino-6-(5'-triphosphoryl-3',4'-trihydroxy-2'-oxopentyl)-amino-4-oxopyrimidine => 7,8-Dihydroneopterin 3'-triphosphate. Reaction R04639 (BN938_1510), as in step 4 of reaction sequence 1.
5) 7,8-Dihydroneopterin 3'-triphosphate => 6-Carboxy-5,6,7,8-tetrahydropterin. 7,8-Dihydroneopterin 3'-triphosphate + H2O <=> 6-Carboxy-5,6,7,8-tetrahydropterin + Acetaldehyde + Triphosphate (R09959, EC 4.1.2.50). Catalysed by 6-pyruvoyltetrahydropterin/6-carboxytetrahydropterin synthase: BN938_1915.
6) 6-Carboxy-5,6,7,8-tetrahydropterin => 7-Carboxy-7-carbaguanine. 6-Carboxy-5,6,7,8-tetrahydropterin <=> 7-Carboxy-7-carbaguanine + Ammonia (R10002, EC 4.3.99.3). Catalysed by 7-carboxy-7-deazaguanine synthase: BN938_1502.
7) 7-Carboxy-7-carbaguanine => 7-Cyano-7-carbaguanine. Reaction R09978. No gene is listed for this step.
8) 7-Cyano-7-carbaguanine => 7-Aminomethyl-7-carbaguanine. Reaction R07605. No gene is listed for this step.

[Further reactions]
GTP => 2,5-Diamino-6-(5-phospho-D-ribosylamino)pyrimidin-4(3H)-one. GTP + 4 H2O <=> Formate + 2,5-Diamino-6-(5-phospho-D-ribosylamino)pyrimidin-4(3H)-one + 2 Orthophosphate (R00425, EC 3.5.4.25). Catalysed by 3,4-dihydroxy 2-butanone 4-phosphate synthase / GTP cyclohydrolase II: BN938_0014.
7,8-Dihydroneopterin 3'-triphosphate => 6-Pyruvoyltetrahydropterin. 7,8-Dihydroneopterin 3'-triphosphate <=> 6-Pyruvoyltetrahydropterin + Triphosphate (R04286, EC 4.2.3.12). Catalysed by 6-pyruvoyltetrahydropterin/6-carboxytetrahydropterin synthase: BN938_1915.
7,8-Dihydroneopterin => 7,8-Dihydroxanthopterin. 7,8-Dihydroneopterin + Oxygen <=> 7,8-Dihydroxanthopterin + Formate + Glycolaldehyde (R11037, EC 1.13.11.81). Catalysed by 7,8-dihydroneopterin aldolase/epimerase/oxygenase: BN938_2876.
7,8-Dihydroneopterin <=> 7,8-Dihydromonapterin (R11073, EC 5.1.99.8). Catalysed by 7,8-dihydroneopterin aldolase/epimerase/oxygenase: BN938_2876.
Dihydrofolate <=> Folate. Dihydrofolate + NAD+ <=> Folate + NADH + H+ (R02235, EC 1.5.1.3). Catalysed by dihydrofolate reductase: BN938_3055.
Folate => Tetrahydrofolate. Tetrahydrofolate + 2 NAD+ <=> Folate + 2 NADH + 2 H+ (R00937, EC 1.5.1.3). Catalysed by dihydrofolate reductase: BN938_3055.
Tetrahydrofolate <=> THF-L-glutamate. ATP + Tetrahydrofolate + L-Glutamate <=> ADP + Orthophosphate + THF-L-glutamate (R00942, EC 6.3.2.17). Catalysed by dihydrofolate synthase / folylpolyglutamate synthase: BN938_1949.
Folate => Tetrahydrofolate. Tetrahydrofolate + 2 NADP+ <=> Folate + 2 NADPH + 2 H+ (R00940, EC 1.5.1.3). Catalysed by dihydrofolate reductase: BN938_3055.
Dihydrofolate <=> Folate. Dihydrofolate + NADP+ <=> Folate + NADPH + H+ (R02236, EC 1.5.1.3). Catalysed by dihydrofolate reductase: BN938_3055.
7,8-Dihydrobiopterin => Tetrahydrobiopterin. Tetrahydrobiopterin + NADP+ <=> 7,8-Dihydrobiopterin + NADPH + H+ (R11765, EC 1.5.1.3). Catalysed by dihydrofolate reductase: BN938_3055.
Chorismate => 4-Amino-4-deoxychorismate. Chorismate + L-Glutamine <=> 4-Amino-4-deoxychorismate + L-Glutamate (R01716, EC 2.6.1.85). Catalysed by para-aminobenzoate synthetase component II: BN938_0041; para-aminobenzoate synthetase component I: BN938_0040.
4-Amino-4-deoxychorismate => 4-Aminobenzoate. 4-Amino-4-deoxychorismate <=> 4-Aminobenzoate + Pyruvate (R05553, EC 4.1.3.38). Catalysed by 4-amino-4-deoxychorismate lyase: BN938_0039.
THF-polyglutamate <=> THF-polyglutamate. ATP + THF-polyglutamate(n) + L-Glutamate <=> ADP + Orthophosphate + THF-polyglutamate(n+1) (R04241, EC 6.3.2.17). Catalysed by dihydrofolate synthase / folylpolyglutamate synthase: BN938_1949.

Name of this pathway: Folate biosynthesis - Mucinivorans hirudinis
KEGG pathway rbc00790
Class: Metabolism > Metabolism of cofactors and vitamins

[Modules complete in this genome]
Tetrahydrofolate biosynthesis, GTP => THF (M00126)
